EMBL GEMs Chromobacterium haemolyticum DSM 19808: Murein Recycling
Organism: Chromobacterium haemolyticum DSM 19808
32 reactions and 26 genes.
The model file names no subsystems; reactions are grouped by the subsystem or pathway that their identifiers have in BiGG, VMH, KEGG or MetaCyc, so a group may be only a fragment of its pathway.

- D-Alanyl-D-alanine + H2O -> 2 D-Alanine in the cytosol. D-alanine-D-alanine dipeptidase (EC 3.4.13.22), encoded by WP_043631552.1.
- L-alanine-L-glutamate + H2O -> L-Alanine + L-Glutamate in the cytosol. L-alanyl-gamma-L-glutamate peptidase (EC 3.4.13.18), encoded by WP_043631594.1.
- H2O + Two disacharide linked murein units, pentapeptide crosslinked tetrapeptide (A2pm->D-ala) (middle of chain) -> Two linked disacharide pentapeptide and tetrapeptide murein units (uncrosslinked, middle of chain) in the periplasm. Murein D,D-endopeptidase (murein5px4p) (periplasm), encoded by WP_043631044.1 or WP_043637549.1.
- H2O + Three disacharide linked murein units (tetrapeptide crosslinked tetrapeptide (A2pm->D-ala) & tetrapeptide corsslinked tetrapeptide (A2pm->D-ala)) (middle of chain) -> Three disacharide linked murein units (tetrapeptide crosslinked tetrapeptide (A2pm->D-ala), one uncrosslinked tetrapaptide) (middle of chain) in the periplasm. Murein D,D-endopeptidase (murein4px4px4p) (periplasm), encoded by WP_043631044.1 or WP_043637549.1.
- Three disacharide linked murein units (tetrapeptide crosslinked tetrapeptide (A2pm->D-ala), one uncrosslinked tetrapaptide) (middle of chain) -> N-Acetyl-D-glucosamine(anhydrous)N-Acetylmuramyl-tetrapeptide + Two disacharide linked murein units, tetrapeptide corsslinked tetrapeptide (A2pm->D-ala) (middle of chain) in the periplasm. Murein lytic transglycosylase (murein4px4p4p) (periplasm), encoded by WP_043589513.1 or WP_043634060.1 or WP_043637600.1 or WP_043637796.1 or WP_043638655.1.
- N-Acetyl-D-glucosamine(anhydrous)N-Acetylmuramyl-tetrapeptide + H2O -> L-alanine-D-glutamate-meso-2,6-diaminoheptanedioate-D-alanine + N-Acetyl-D-glucosamine(anhydrous)N-Acetylmuramic acid in the periplasm. N-Acetyl-D-glucosamine(anhydrous)N-Acetylmuramyl-tetrapeptide amidase (periplasm), encoded by WP_043637921.1.
- ATP [cytosol] + H2O [cytosol] + L-alanine-D-glutamate-meso-2,6-diaminoheptanedioate-D-alanine [periplasm] -> L-alanine-D-glutamate-meso-2,6-diaminoheptanedioate-D-alanine [cytosol] + ADP [cytosol] + H+ [cytosol] + Phosphate [cytosol]. Tetrapeptide (LalaDgluMdapDala) transport via ABC system (periplasm), encoded by WP_043634975.1 and WP_043634979.1 and WP_043634982.1 and WP_043634989.1 and WP_043634991.1.
- L-alanine-D-glutamate-meso-2,6-diaminoheptanedioate-D-alanine + H2O -> L-alanine-D-glutamate-meso-2,6-diaminoheptanedioate + D-Alanine in the cytosol. Tetrapeptide L,D-carboxypeptidase, encoded by WP_052370967.1.
- L-alanine-D-glutamate-meso-2,6-diaminoheptanedioate + ATP + UDP-N-acetylmuramate -> ADP + H+ + Phosphate + UDP-N-acetylmuramoyl-L-alanyl-D-gamma-glutamyl-meso-2,6-diaminopimelate in the cytosol. UDP-N-acetylmuramate:L-alanyl-gamma-D-glutamyl-meso-diaminopimelate ligase, encoded by WP_043632854.1.
- L-alanine-D-glutamate-meso-2,6-diaminoheptanedioate-D-alanine + ATP + UDP-N-acetylmuramate -> ADP + H+ + Phosphate + UDP-N-acetylmuramoyl-L-alanyl-D-gamma-glutamyl-meso-2,6-diaminopimelate-D-alanine in the cytosol. UDP-N-acetylmuramate:L-alanyl-gamma-D-glutamyl-meso-diaminopimelate-D-alanine ligase, encoded by WP_043632854.1.
- H2O + UDP-N-acetylmuramoyl-L-alanyl-D-gamma-glutamyl-meso-2,6-diaminopimelate-D-alanine -> D-Alanine + UDP-N-acetylmuramoyl-L-alanyl-D-gamma-glutamyl-meso-2,6-diaminopimelate in the cytosol. UDP-N-acetylmuramoyl-L-alanyl-D-gamma-glutamyl-meso-2,6-diaminopimelate-D-alanine L,D-carboxypeptidase, encoded by WP_052370967.1.
- N-Acetyl-D-glucosamine(anhydrous)N-Acetylmuramic acid [periplasm] + H+ [periplasm] -> N-Acetyl-D-glucosamine(anhydrous)N-Acetylmuramic acid [cytosol] + H+ [cytosol]. GlcNAc-anhMurNAc transport in via proton symport (periplasm), encoded by WP_043635182.1.
- N-Acetyl-D-glucosamine(anhydrous)N-Acetylmuramic acid + H2O -> N-Acetyl-D-glucosamine + 1,6-anhydrous-N-Acetylmuramate in the cytosol. N-Acetyl-D-glucosamine(anhydrous)N-Acetylmuramyl beta -1,4-N-acetylglucosaminidase, encoded by WP_043636549.1 or WP_081862780.1.
- N-Acetyl-D-glucosamine + ATP -> N-Acetyl-D-glucosamine 6-phosphate + ADP + H+ in the cytosol. N-acetylglucosamine kinase (EC 2.7.1.59), no gene assigned.
- 1,6-anhydrous-N-Acetylmuramate + ATP + H2O -> N-acetylmuramate 6-phosphate + ADP + H+ in the cytosol. 1,6-anhydrous-N-Acetylmuramate kinase, encoded by WP_043641847.1.
- N-Acetyl-D-glucosamine(anhydrous)N-Acetylmuramyl-tetrapeptide [periplasm] + H+ [periplasm] -> N-Acetyl-D-glucosamine(anhydrous)N-Acetylmuramyl-tetrapeptide [cytosol] + H+ [cytosol]. GlcNAc-anhMurNAc tetrapeptide transport in via proton symport (periplasm), encoded by WP_043635182.1.
- N-Acetyl-D-glucosamine(anhydrous)N-Acetylmuramyl-tetrapeptide + H2O -> L-alanine-D-glutamate-meso-2,6-diaminoheptanedioate-D-alanine + N-Acetyl-D-glucosamine(anhydrous)N-Acetylmuramic acid in the cytosol. N-Acetyl-D-glucosamine(anhydrous)N-Acetylmuramyl-tetrapeptide amidase, encoded by WP_043636817.1.
- N-Acetyl-D-glucosamine(anhydrous)N-Acetylmuramyl-tetrapeptide + H2O -> D-Alanine + N-Acetyl-D-glucosamine(anhydrous)N-Acetylmuramyl-tripeptide in the cytosol. N-Acetyl-D-glucosamine(anhydrous)N-Acetylmuramyl-tetrapeptide L,D-carboxypeptidase, encoded by WP_052370967.1.
- N-Acetyl-D-glucosamine(anhydrous)N-Acetylmuramyl-tripeptide + H2O -> L-alanine-D-glutamate-meso-2,6-diaminoheptanedioate + N-Acetyl-D-glucosamine(anhydrous)N-Acetylmuramic acid in the cytosol. N-Acetyl-D-glucosamine(anhydrous)N-Acetylmuramyl-tripeptide amidase, encoded by WP_043636817.1.
- N-Acetyl-D-glucosamine(anhydrous)N-Acetylmuramyl-tripeptide + H2O -> N-Acetyl-D-glucosamine + 1,6-anhydrous-N-Acetylmuramyl-tripeptide in the cytosol. N-Acetyl-D-glucosamine(anhydrous)N-Acetylmuramyl-tripeptide beta -1,4-N-acetylglucosaminidase, encoded by WP_043636549.1 or WP_081862780.1.
- 1,6-anhydrous-N-Acetylmuramyl-tripeptide + H2O -> L-alanine-D-glutamate-meso-2,6-diaminoheptanedioate + 1,6-anhydrous-N-Acetylmuramate in the cytosol. Anhydrous-N-Acetylmuramyl-tripeptide amidase, encoded by WP_043636817.1.
- N-Acetyl-D-glucosamine(anhydrous)N-Acetylmuramyl-tetrapeptide + H2O -> N-Acetyl-D-glucosamine + 1,6-anhydrous-N-Acetylmuramyl-tetrapeptide in the cytosol. N-Acetyl-D-glucosamine(anhydrous)N-Acetylmuramyl-tetrapeptide beta -1,4-N-acetylglucosaminidase, encoded by WP_043636549.1 or WP_081862780.1.
- 1,6-anhydrous-N-Acetylmuramyl-tetrapeptide + H2O -> L-alanine-D-glutamate-meso-2,6-diaminoheptanedioate-D-alanine + 1,6-anhydrous-N-Acetylmuramate in the cytosol. Anhydrous-N-Acetylmuramyl-tetrapeptide amidase, encoded by WP_043636817.1.
- 1,6-anhydrous-N-Acetylmuramyl-tetrapeptide + H2O -> D-Alanine + 1,6-anhydrous-N-Acetylmuramyl-tripeptide in the cytosol. Anhydrous-N-Acetylmuramyl-tetrapeptide L,D-carboxypeptidase, encoded by WP_052370967.1.
- H2O + Two disacharide linked murein units, tetrapeptide corsslinked tetrapeptide (A2pm->D-ala) (middle of chain) -> Two linked disacharide tetrapeptide murein units (uncrosslinked, middle of chain) in the periplasm. Murein D,D-endopeptidase (murein4px4p) (periplasm), encoded by WP_043631044.1 or WP_043637549.1.
- Two linked disacharide tetrapeptide murein units (uncrosslinked, middle of chain) -> 2 N-Acetyl-D-glucosamine(anhydrous)N-Acetylmuramyl-tetrapeptide in the periplasm. Murein lytic transglycosylase (murein4p4p) (periplasm), encoded by WP_043589513.1 or WP_043634060.1 or WP_043637600.1 or WP_043637796.1 or WP_043638655.1.
- H2O + Two disacharide linked murein units, pentapeptide corsslinked tripeptide (A2pm->A2pm) (middle of chain) -> Two linked disacharide pentapeptide and tripeptide murein units (uncrosslinked, middle of chain) in the periplasm. Murein L,D-endopeptidase (murein5px3p) (periplasm), encoded by WP_043633378.1 or WP_043635451.1 or WP_043636758.1 or WP_043641850.1.
- Two linked disacharide tetrapeptide and tripeptide murein units (uncrosslinked, middle of chain) -> N-Acetyl-D-glucosamine(anhydrous)N-Acetylmuramyl-tripeptide + N-Acetyl-D-glucosamine(anhydrous)N-Acetylmuramyl-tetrapeptide in the periplasm. Murein lytic transglycosylase (murein4p3p) (periplasm), encoded by WP_043589513.1 or WP_043634060.1 or WP_043637600.1 or WP_043637796.1 or WP_043638655.1.
- N-Acetyl-D-glucosamine(anhydrous)N-Acetylmuramyl-tripeptide + H2O -> L-alanine-D-glutamate-meso-2,6-diaminoheptanedioate + N-Acetyl-D-glucosamine(anhydrous)N-Acetylmuramic acid in the periplasm. N-Acetyl-D-glucosamine(anhydrous)N-Acetylmuramyl-tripeptide amidase (periplasm), encoded by WP_043637921.1.
- ATP [cytosol] + H2O [cytosol] + L-alanine-D-glutamate-meso-2,6-diaminoheptanedioate [periplasm] -> L-alanine-D-glutamate-meso-2,6-diaminoheptanedioate [cytosol] + ADP [cytosol] + H+ [cytosol] + Phosphate [cytosol]. Tripeptide (LalaDgluMdap) transport via ABC system (periplasm), no gene assigned.
- N-Acetyl-D-glucosamine(anhydrous)N-Acetylmuramyl-tripeptide [periplasm] + H+ [periplasm] -> N-Acetyl-D-glucosamine(anhydrous)N-Acetylmuramyl-tripeptide [cytosol] + H+ [cytosol]. GlcNAc-anhMurNAc tripeptide transport in via proton symport (periplasm), encoded by WP_043635182.1.
- Two linked disacharide tripeptide murein units (uncrosslinked, middle of chain) -> 2 N-Acetyl-D-glucosamine(anhydrous)N-Acetylmuramyl-tripeptide in the periplasm. Murein lytic transglycosylase (murein3p3p) (periplasm), encoded by WP_043589513.1 or WP_043634060.1 or WP_043637600.1 or WP_043637796.1 or WP_043638655.1.

Genes: WP_052370967.1, WP_043634975.1, WP_043634979.1, WP_043634982.1, WP_043634989.1, WP_043634991.1, WP_043636817.1, WP_043637921.1, WP_043636549.1, WP_081862780.1, WP_043635182.1, WP_043631552.1, WP_043641847.1, WP_043631594.1, WP_043631044.1, WP_043637549.1, WP_043633378.1, WP_043635451.1, WP_043636758.1, WP_043641850.1, WP_043589513.1, WP_043634060.1, WP_043637600.1, WP_043637796.1, WP_043638655.1, WP_043632854.1